Molybdopterin biosynthesis in Roseimaritima multifibrata

Class: Cofactor biosynthesis. Proteins placed by automatic annotation (unreviewed entries).

Member: molybdopterin adenylyltransferase (EC 2.7.7.75). Genes: mog (FF011L_37610, A0A517MJL3)
  molybdopterin + ATP + H(+) = adenylyl-molybdopterin + diphosphate [RHEA:31331]
Member: molybdopterin molybdotransferase (EC 2.10.1.1). Genes: moeA (FF011L_00390, A0A517M8U9)
  adenylyl-molybdopterin + molybdate = Mo-molybdopterin + AMP + H(+) [RHEA:35047]
Member: cyclic pyranopterin monophosphate synthase (EC 4.6.1.17). Genes: moaC (FF011L_16810, A0A517MDL6)
  (8S)-3',8-cyclo-7,8-dihydroguanosine 5'-triphosphate = cyclic pyranopterin phosphate + diphosphate [RHEA:49580]
